Glycogen biosynthesis in Pasteurella dagmatis ATCC 43325

Class: Glycan biosynthesis. Proteins placed by automatic annotation (unreviewed entries).

Member: glucose-1-phosphate adenylyltransferase (EC 2.7.7.27). Genes: glgC (HMPREF0621_1428, C9PR04)
  alpha-D-glucose 1-phosphate + ATP + H(+) = ADP-alpha-D-glucose + diphosphate [RHEA:12120]
Member: starch synthase (EC 2.4.1.21). Genes: glgA (HMPREF0621_1427, C9PR03)
  [(1->4)-alpha-D-glucosyl](n) + ADP-alpha-D-glucose = [(1->4)-alpha-D-glucosyl](n+1) + ADP + H(+) [RHEA:18189]
Other members. Genes: glgB (HMPREF0621_1430, C9PR06)
